Organism: Streptomyces zhaozhouensis. Proteins placed by automatic annotation (unreviewed entries).

Other members. Genes: SAMN06297387_11131 (A0A286DY59)

Pathway: protein glycosylation (protein modification) in Streptomyces zhaozhouensis.
